LPS lipid A biosynthesis in Izhakiella australiensis

Class: Bacterial outer membrane biogenesis. Proteins placed by automatic annotation (unreviewed entries).

Member: UDP-N-acetylglucosamine diphosphorylase (EC 2.7.7.23); glucosamine-1-phosphate N-acetyltransferase (EC 2.3.1.157). Genes: glmU (BTJ39_10260, A0A1S8YN36)
  N-acetyl-alpha-D-glucosamine 1-phosphate + UTP + H(+) = UDP-N-acetyl-alpha-D-glucosamine + diphosphate [RHEA:13509]
  alpha-D-glucosamine 1-phosphate + acetyl-CoA = N-acetyl-alpha-D-glucosamine 1-phosphate + CoA + H(+) [RHEA:13725]
